Organism: Gloeothece verrucosa PCC 7822. Proteins placed by automatic annotation (unreviewed entries).

Member: D-alanine--D-alanine ligase (EC 6.3.2.4). Genes: ddl (Cyan7822_1355, E0UIP6)
  2 D-alanine + ATP = D-alanyl-D-alanine + ADP + phosphate + H(+) [RHEA:11224]
Member: UDP-N-acetylmuramate dehydrogenase (EC 1.3.1.98). Genes: murB (Cyan7822_4636, E0UDV7)
  UDP-N-acetyl-alpha-D-muramate + NADP(+) = UDP-N-acetyl-3-O-(1-carboxyvinyl)-alpha-D-glucosamine + NADPH + H(+) [RHEA:12248]
Member: glutamate racemase (EC 5.1.1.3). Genes: murI (Cyan7822_1098, E0UEX5)
  L-glutamate = D-glutamate [RHEA:12813]
Member: UDP-N-acetylmuramoyl-L-alanine--D-glutamate ligase (EC 6.3.2.9). Genes: murD (Cyan7822_4994, E0UIB5)
  UDP-N-acetyl-alpha-D-muramoyl-L-alanine + D-glutamate + ATP = UDP-N-acetyl-alpha-D-muramoyl-L-alanyl-D-glutamate + ADP + phosphate + H(+) [RHEA:16429]
Member: UDP-N-acetylglucosamine 1-carboxyvinyltransferase (EC 2.5.1.7). Genes: murA (Cyan7822_1094, E0UEX1)
  phosphoenolpyruvate + UDP-N-acetyl-alpha-D-glucosamine = UDP-N-acetyl-3-O-(1-carboxyvinyl)-alpha-D-glucosamine + phosphate [RHEA:18681]
Member: UDP-N-acetylmuramate--L-alanine ligase (EC 6.3.2.8). Genes: murC (Cyan7822_4637, E0UDV8)
  UDP-N-acetyl-alpha-D-muramate + L-alanine + ATP = UDP-N-acetyl-alpha-D-muramoyl-L-alanine + ADP + phosphate + H(+) [RHEA:23372]
Member: UDP-N-acetylmuramoyl-L-alanyl-D-glutamate--2,6-diaminopimelate ligase (EC 6.3.2.13). Genes: murE (Cyan7822_0796, E0UBJ0)
  UDP-N-acetyl-alpha-D-muramoyl-L-alanyl-D-glutamate + meso-2,6-diaminopimelate + ATP = UDP-N-acetyl-alpha-D-muramoyl-L-alanyl-gamma-D-glutamyl-meso-2,6-diaminopimelate + ADP + phosphate + H(+) [RHEA:23676]
Member: peptidoglycan glycosyltransferase (EC 2.4.99.28). Genes: rodA (Cyan7822_1762, E0U8K3)
  [GlcNAc-(1->4)-Mur2Ac(oyl-L-Ala-gamma-D-Glu-L-Lys-D-Ala-D-Ala)](n)-di-trans,octa-cis-undecaprenyl diphosphate + beta-D-GlcNAc-(1->4)-Mur2Ac(oyl-L-Ala-gamma-D-Glu-L-Lys-D-Ala-D-Ala)-di-trans,octa-cis-undecaprenyl diphosphate = [GlcNAc-(1->4)-Mur2Ac(oyl-L-Ala-gamma-D-Glu-L-Lys-D-Ala-D-Ala)](n+1)-di-trans,octa-cis-undecaprenyl diphosphate + di-trans,octa-cis-undecaprenyl diphosphate + H(+) [RHEA:23708]
Member: UDP-N-acetylmuramoyl-tripeptide--D-alanyl-D-alanine ligase (EC 6.3.2.10). Genes: murF (Cyan7822_3389, E0UDM6)
  D-alanyl-D-alanine + UDP-N-acetyl-alpha-D-muramoyl-L-alanyl-gamma-D-glutamyl-meso-2,6-diaminopimelate + ATP = UDP-N-acetyl-alpha-D-muramoyl-L-alanyl-gamma-D-glutamyl-meso-2,6-diaminopimeloyl-D-alanyl-D-alanine + ADP + phosphate + H(+) [RHEA:28374]
Member: phospho-N-acetylmuramoyl-pentapeptide-transferase (EC 2.7.8.13). Genes: mraY (Cyan7822_3326, E0UCT2)
  UDP-N-acetyl-alpha-D-muramoyl-L-alanyl-gamma-D-glutamyl-meso-2,6-diaminopimeloyl-D-alanyl-D-alanine + di-trans,octa-cis-undecaprenyl phosphate = di-trans,octa-cis-undecaprenyl diphospho-N-acetyl-alpha-D-muramoyl-L-alanyl-D-glutamyl-meso-2,6-diaminopimeloyl-D-alanyl-D-alanine + UMP [RHEA:28386]
Member: undecaprenyldiphospho-muramoylpentapeptide beta-N-acetylglucosaminyltransferase (EC 2.4.1.227). Genes: murG (Cyan7822_5231, E0U603)
  di-trans,octa-cis-undecaprenyl diphospho-N-acetyl-alpha-D-muramoyl-L-alanyl-D-glutamyl-meso-2,6-diaminopimeloyl-D-alanyl-D-alanine + UDP-N-acetyl-alpha-D-glucosamine = di-trans,octa-cis-undecaprenyl diphospho-[N-acetyl-alpha-D-glucosaminyl-(1->4)]-N-acetyl-alpha-D-muramoyl-L-alanyl-D-glutamyl-meso-2,6-diaminopimeloyl-D-alanyl-D-alanine + UDP + H(+) [RHEA:31227]
Member: lipid II isoglutaminyl synthase (glutamine-hydrolyzing) (EC 6.3.5.13); glutaminase (EC 3.5.1.2). Genes: gatD (Cyan7822_5138, E0UKE1)
  beta-D-GlcNAc-(1->4)-Mur2Ac(oyl-L-Ala-gamma-D-Glu-L-Lys-D-Ala-D-Ala)-di-trans,octa-cis-undecaprenyl diphosphate + L-glutamine + ATP + H2O = beta-D-GlcNAc-(1->4)-Mur2Ac(oyl-L-Ala-D-isoglutaminyl-L-Lys-D-Ala-D-Ala)-di-trans,octa-cis-undecaprenyl diphosphate + L-glutamate + ADP + phosphate + H(+) [RHEA:57928]
  L-glutamine + H2O = L-glutamate + NH4(+) [RHEA:15889]
Member: lipid II isoglutaminyl synthase (glutamine-hydrolyzing) (EC 6.3.5.13). Genes: murT (Cyan7822_5137, E0UKE0)
  beta-D-GlcNAc-(1->4)-Mur2Ac(oyl-L-Ala-gamma-D-Glu-L-Lys-D-Ala-D-Ala)-di-trans,octa-cis-undecaprenyl diphosphate + L-glutamine + ATP + H2O = beta-D-GlcNAc-(1->4)-Mur2Ac(oyl-L-Ala-D-isoglutaminyl-L-Lys-D-Ala-D-Ala)-di-trans,octa-cis-undecaprenyl diphosphate + L-glutamate + ADP + phosphate + H(+) [RHEA:57928]
  beta-D-GlcNAc-(1->4)-Mur2Ac(oyl-L-Ala-gamma-D-O-P-Glu-L-Lys-D-Ala-D-Ala)-di-trans,octa-cis-undecaprenyl diphosphate + NH4(+) = beta-D-GlcNAc-(1->4)-Mur2Ac(oyl-L-Ala-D-isoglutaminyl-L-Lys-D-Ala-D-Ala)-di-trans,octa-cis-undecaprenyl diphosphate + phosphate + H(+) [RHEA:57932]
  beta-D-GlcNAc-(1->4)-Mur2Ac(oyl-L-Ala-gamma-D-Glu-L-Lys-D-Ala-D-Ala)-di-trans,octa-cis-undecaprenyl diphosphate + ATP = beta-D-GlcNAc-(1->4)-Mur2Ac(oyl-L-Ala-gamma-D-O-P-Glu-L-Lys-D-Ala-D-Ala)-di-trans,octa-cis-undecaprenyl diphosphate + ADP [RHEA:59488]
Other members. Genes: Cyan7822_5240 (E0U612), murJ (Cyan7822_1918, E0UAQ0), Cyan7822_2249 (E0UEA3), Cyan7822_3716 (E0UH54)

Pathway: peptidoglycan biosynthesis (cell wall biogenesis) in Gloeothece verrucosa PCC 7822.
